# Sulfoquinovose metabolism - Pseudoduganella albidiflava
KEGG pathway mali00566
Organism: Pseudoduganella albidiflava (Prokaryotes > Bacteria > Betaproteobacteria > Pseudoduganella)
The steps and any description are KEGG's general ones. This genome's genes are matched to them by orthology.
Only part of this genome's gene assignments is listed here.

## Reactions
  (2R)-3-Sulfolactate <=> 3-Sulfopyruvate. (2R)-3-Sulfolactate + NAD+ <=> 3-Sulfopyruvate + NADH + H+ (R07136, EC 1.1.1.37). Catalysed by malate dehydrogenase: EYF70_05880.
